Organism: Glycine max
Source: MapMan bin assignment (MapMan store resource 533)

Genes assigned to this bin (2):
- LOC100795420 (WD repeat-containing protein 36)
- LOC100798946 (WD repeat-containing protein 36)

MapMan bin: Protein biosynthesis > ribosome biogenesis > small ribosomal subunit (SSU) > SSU processome > pre-40S ribosomal subunit nuclear assembly > UtpB module > assembly factor (UTP21)
Identifier: 17.1.3.2.1.3.2
Parent bin: Protein biosynthesis > ribosome biogenesis > small ribosomal subunit (SSU) > SSU processome > pre-40S ribosomal subunit nuclear assembly > UtpB module
